MapMan bin: Carbohydrate metabolism > sucrose metabolism > regulation of sucrose/starch partitioning > bifunctional 6-phosphofructo-2-kinase and fructose-2,6-bisphosphatase
Species: Manihot esculenta
Database: MapMan bin assignment (MapMan store resource 540)
Identifier: 3.1.5.1
Parent bin: Carbohydrate metabolism > sucrose metabolism > regulation of sucrose/starch partitioning

Genes assigned to this bin (1):
- LOC110605756 (6-phosphofructo-2-kinase/fructose-2,6-bisphosphatase)
